Organism: Rattus norvegicus (translated from human by orthology)
Modification: phosphorylation
Evidence: text mining, prediction, high-throughput screens or automatic expansion of pathway diagrams; not curated as such by hand; the effect may be indirect

Proteins and sites reported downstream:
AAA40678: Ser67 [KEA; PMID 17570479]
Akt1s1: Ser213 [KEA; PMID 17570479]
Aqp2: Ser261 [Sparser; PMID 30941057]
Arhgef12: Ser341 [KEA; PMID 17570479]
Atf2: Thr51 [REACH, RLIMS-P; PMID 25545367]; Thr53 [REACH; PMID 25545367]
Atf7: Thr53 [REACH; PMID 25545367]
Atn1: Ser34 [KEA; PMID 17570479]
B5DF74: Ser192 [KEA; PMID 17570479]
Bad: Ser113 [REACH, Sparser; PMID 12049737]; Ser137 [REACH, Sparser; PMID 12049737]
Bag3: Ser282 [KEA; PMID 17570479]
Bcl2: Ser70 [REACH, RLIMS-P, Sparser; PMID 24097825, 24677263, 27231850]
Bcl2l11: Ser55 [KEA; PMID 17570479]; Thr56 [KEA; PMID 17570479]; Thr112 [KEA; PMID 17570479]
Bclaf1: Ser221 [KEA; PMID 17570479]
Bcr: Ser463 [KEA; PMID 17570479]
Bin1: Ser298 [KEA; PMID 17570479]; Ser303 [KEA; PMID 17570479]; Ser304 [KEA; PMID 17570479]
Btg1: Ser159 [Sparser; PMID 10564823]
Cacnb4: Thr377 [KEA; PMID 17570479]; Ser474 [KEA; PMID 17570479]
Cacng2: Ser253 [KEA; PMID 17570479]
Casp2: Ser157 [REACH, Sparser; PMID 22980457]; Ser164 [REACH, Sparser; PMID 22980457]; Ser340 [REACH, Sparser; PMID 22980457, 33011746]
Ccnf: Ser704 [REACH; PMID 30257202]
Cdc20: Thr70 [KEA, REACH, Sparser; PMID 17570479, 26912231]
Cdc5l: Thr396 [KEA; PMID 17570479]
Cdca8: Thr106 [RLIMS-P; PMID 17241471]
[this protein]: Thr14 [REACH, RLIMS-P, Sparser; PMID 19471205, 22200613, 22580740, 31837068]; Thr161 [REACH; PMID 22200613, 23397083]; Ser277 [REACH; PMID 30154935]
Cdk16: Ser95 [KEA; PMID 17570479]
Cryaa: Ser45 [KEA; PMID 17570479]
Ctps1: Ser575 [KEA; PMID 17570479]
Ctr9: Ser1070 [KEA; PMID 17570479]
Cxadr: Ser332 [KEA; PMID 17570479]
Ddx23: Ser14 [KEA; PMID 17570479]
Dnm1: Ser778 [KEA; PMID 17570479]
Dnm1l: Ser574 [REACH, Sparser; PMID 17301055, 20824657, 25479550, 27726420, 33028809]
Dpysl2: Thr514 [KEA; PMID 17570479]
Dync1li1: Ser207 [KEA; PMID 17570479]; Ser405 [KEA; PMID 17570479]
EDL88794: Ser878 [KEA; PMID 17570479]
EDM07364: Ser226 [KEA; PMID 17570479]
ENSRNOP00000012758: Thr609 [KEA; PMID 17570479]
Eif2d: Ser184 [KEA; PMID 17570479]
Eif4ebp1: Thr35 [KEA; PMID 17570479]; Thr36 [REACH; PMID 27402756, 30931929]; Thr44 [KEA; PMID 17570479]; Thr45 [REACH; PMID 30931929]; Ser64 [REACH, Sparser; PMID 29411912, 30931929]
Epb41l1: Thr475 [KEA; PMID 17570479]; Thr550 [KEA; PMID 17570479]
Eps15: Ser562 [KEA; PMID 17570479]
Esr1: Ser123 [KEA; PMID 17570479]
Fip1l1: Ser235 [KEA; PMID 17570479]
G3V6S6: Ser392 [REACH; PMID 24728993]
Gbf1: Ser1786 [KEA; PMID 17570479]
Gfap: Thr7 [REACH; PMID 1379174]; Ser12 [REACH; PMID 1379174]; Ser15 [REACH; PMID 1379174]
Grm5: Ser135 [KEA; PMID 17570479]
Gys1: Ser645 [KEA; PMID 17570479]; Ser652 [KEA; PMID 17570479]
Hmga1: Thr77 [Sparser; PMID 20123066, 33409278]
Hnrnpd: Ser81 [KEA; PMID 17570479]
Hnrnpk: Ser284 [KEA; PMID 17570479]
Id2: Ser5 [KEA; PMID 17570479]
Ikbkb: Ser672 [KEA; PMID 17570479]
Irs1: Ser526 [KEA; PMID 17570479]
Irs2: Ser1092 [KEA; PMID 17570479]
Jund: Ser253 [KEA; PMID 17570479]
Kat7: Ser57 [REACH; PMID 33014433]; Ser58 [REACH; PMID 33014433]
Kif1b: Ser1454 [KEA; PMID 17570479]
Lat: Ser87 [KEA; PMID 17570479]
Lcp2: Ser207 [KEA; PMID 17570479]
Map1b: Ser1251 [KEA; PMID 17570479]; Ser1784 [KEA; PMID 17570479]
Map2k1: Ser218 [Reactome]; Ser222 [Reactome]
Map4k4: Ser566 [KEA; PMID 17570479]
Mapk10: Thr221 [KEA; PMID 17570479]
Mapk8: Thr183 [KEA; PMID 17570479]
Mapk8ip1: Ser14 [KEA; PMID 17570479]
Mapkapk2: Thr320 [KEA; PMID 17570479]
Mapt: Ser509 [REACH; PMID 11086171]; Ser510 [REACH; PMID 11086171]; Ser707 [REACH; PMID 11086171]; Ser733 [REACH; PMID 11086171]
Marcks: Ser26 [KEA; PMID 17570479]
Mcl1: Thr143 [RLIMS-P; PMID 27738316]
Med1: Thr790 [KEA; PMID 17570479]
Mybbp1a: Ser1164 [KEA; PMID 17570479]; Ser1166 [KEA; PMID 17570479]
Myc: Thr58 [KEA; PMID 17570479]; Ser62 [Sparser; PMID 16139224]
NP+001092197: Ser166 [KEA; PMID 17570479]
NP+001094186: Ser1082 [KEA; PMID 17570479]
NP+001100083: Ser159 [KEA; PMID 17570479]
NP+001100331: Ser327 [KEA; PMID 17570479]
NP+001100536: Ser2020 [KEA; PMID 17570479]
NP+001100619: Ser698 [KEA; PMID 17570479]
NP+001102749: Ser232 [KEA; PMID 17570479]
NP+001163798: Ser1789 [KEA; PMID 17570479]; Ser2033 [KEA; PMID 17570479]
NP+001178533: Ser788 [KEA; PMID 17570479]
NP+001178933: Ser369 [KEA; PMID 17570479]
NP+001258424: Ser734 [KEA; PMID 17570479]; Ser738 [KEA; PMID 17570479]
NP+446213: Ser336 [KEA, PhosphoNetworks; PMID 17570479]
Nasp: Thr379 [KEA; PMID 17570479]
Nbn: Ser433 [REACH; PMID 23181949]
Nck2: Ser90 [KEA; PMID 17570479]
Ndel1: Ser231 [REACH; PMID 18809722]
Nefh: Ser61 [KEA; PMID 17570479]
Neurod1: Ser274 [KEA; PMID 17570479]
Nf1: Ser866 [KEA; PMID 17570479]; Ser2496 [KEA; PMID 17570479]
Nfatc3: Ser208 [KEA; PMID 17570479]
Nfib: Ser295 [KEA; PMID 17570479]
Nfrkb: Ser1288 [KEA; PMID 17570479]
Npm1: Ser4 [REACH, RLIMS-P; PMID 27619510]
Nr5a1: Ser203 [KEA; PMID 17570479]
Pak5: Ser104 [KEA; PMID 17570479]
Pard3: Ser383 [KEA; PMID 17570479]
Pbk: Ser59 [Sparser; PMID 28780319]
Pcyt1a: Ser319 [KEA; PMID 17570479]; Ser323 [KEA; PMID 17570479]; Ser331 [KEA; PMID 17570479]; Ser347 [KEA; PMID 17570479]
Phactr1: Thr104 [KEA; PMID 17570479]
Plec: Ser4616 [KEA; PMID 17570479]
Pnisr: Ser211 [KEA; PMID 17570479]; Ser311 [KEA; PMID 17570479]; Ser313 [KEA; PMID 17570479]
Ppp1r1a: Thr35 [KEA; PMID 17570479]
Prdm2: Ser637 [KEA; PMID 17570479]
Prkab1: Ser181 [KEA; PMID 17570479]
Ptbp2: Ser27 [KEA; PMID 17570479]; Ser308 [KEA; PMID 17570479]
Q6MG76: Ser239 [KEA; PMID 17570479]
Rbbp6: Ser517 [KEA; PMID 17570479]; Ser773 [KEA; PMID 17570479]
Rere: Ser614 [KEA; PMID 17570479]
Rps6kb1: Thr389 [Sparser; PMID 32605021]; Thr412 [Sparser; PMID 32605021]; Thr470 [KEA; PMID 17570479]
Rxra: Ser22 [NCI-PID; PMID 10383391, 12032153]
Sfswap: Ser831 [KEA; PMID 17570479]
Sgta: Thr304 [KEA; PMID 17570479]
Slc9a1: Ser730 [KEA; PMID 17570479]
Smarcad1: Ser34 [KEA; PMID 17570479]
Smarcc2: Ser283 [KEA; PMID 17570479]; Ser302 [KEA; PMID 17570479]; Ser304 [KEA; PMID 17570479]
Snap91: Ser313 [KEA; PMID 17570479]
Snta1: Ser187 [KEA; PMID 17570479]
Sptbn1: Ser2158 [KEA; PMID 17570479]; Ser2159 [KEA; PMID 17570479]
Src: Tyr530 [REACH; PMID 21442024]
Srrm1: Ser387 [KEA; PMID 17570479]; Ser391 [KEA; PMID 17570479]; Ser400 [KEA; PMID 17570479]; Thr404 [KEA; PMID 17570479]; Ser547 [KEA; PMID 17570479]; Ser549 [KEA; PMID 17570479]; Ser558 [KEA; PMID 17570479]; Ser560 [KEA; PMID 17570479]; Ser576 [KEA; PMID 17570479]; Thr578 [KEA; PMID 17570479]; Thr585 [KEA; PMID 17570479]; Ser587 [KEA; PMID 17570479]; Ser609 [KEA; PMID 17570479]; Ser611 [KEA; PMID 17570479]; Ser620 [KEA; PMID 17570479]; Ser630 [KEA; PMID 17570479]; Ser632 [KEA; PMID 17570479]; Ser679 [KEA; PMID 17570479]; Ser743 [KEA; PMID 17570479]; Ser759 [KEA; PMID 17570479]; Ser772 [KEA; PMID 17570479]; Ser784 [KEA; PMID 17570479]; Ser794 [KEA; PMID 17570479]; Ser798 [KEA; PMID 17570479]; Ser800 [KEA; PMID 17570479]
Srsf5: Ser230 [KEA; PMID 17570479]
Srsf9: Ser211 [KEA; PMID 17570479]
Stat1: Tyr701 [REACH; PMID 32209571]
Stub1: Ser20 [KEA; PMID 17570479]; Ser24 [KEA; PMID 17570479]
Syn1: Ser39 [KEA; PMID 17570479]; Ser62 [KEA; PMID 17570479]
Tcf20: Thr1703 [KEA; PMID 17570479]
Th: Ser31 [KEA; PMID 17570479]
Tle3: Ser267 [KEA; PMID 17570479]
Tmed9: Thr58 [Sparser; PMID 9430640]
Tmem245: Ser329 [KEA; PMID 17570479]
Tnfrsf1b: Thr438 [KEA; PMID 17570479]
Tp53: Ser390 [REACH, Sparser; PMID 12767922]
Tp53bp1: Ser554 [KEA; PMID 17570479]; Thr1055 [KEA; PMID 17570479]
Tra2b: Ser266 [KEA; PMID 17570479]
Vim: Ser51 [Sparser; PMID 21422740]; Ser83 [REACH; PMID 27603133]
Wee1: Ser121 [REACH; PMID 19489726]
Wrnip1: Ser65 [KEA; PMID 17570479]
XP+006230684: Thr401 [KEA; PMID 17570479]
XP+038945986: Thr543 [KEA; PMID 17570479]
XP+038955099: Ser465 [KEA; PMID 17570479]
XP+225997: Ser1255 [KEA; PMID 17570479]
Zeb1: Ser681 [KEA; PMID 17570479]
Zfp516: Ser116 [KEA; PMID 17570479]
Znf335: Ser975 [KEA; PMID 17570479]

Upstream protein: Cdk1
Protein name: Cyclin-dependent kinase 1